Organism: Phyllostachys edulis
Source: MapMan bin assignment (PLAZA 5.0)

Genes assigned to this bin (2):
- PH02Gene46176
- PH02Gene47272

MapMan bin: Protein biosynthesis > organelle machinery > plastidial ribosome > small ribosomal subunit proteome > component psPSRP3
Identifier: 17.7.2.2.23
Parent bin: Protein biosynthesis > organelle machinery > plastidial ribosome > small ribosomal subunit proteome
